A KEGG organism pathway
Organism: Chlamydia buteonis (Prokaryotes > Bacteria > Chlamydiota > Chlamydia)
Genes are placed on KEGG's reference pathway by orthology. The organism may not use every step.

Reaction sequence 1
1. D-Fructose 6-phosphate => D-Glucosamine 6-phosphate. L-Glutamine + D-Fructose 6-phosphate <=> L-Glutamate + D-Glucosamine 6-phosphate (R00768, EC 2.6.1.16). Catalysed by glutamine---fructose-6-phosphate transaminase (isomerizing): glmS (HBN95_01605).
2. D-Glucosamine 6-phosphate <=> alpha-D-Glucosamine 1-phosphate. alpha-D-Glucosamine 1-phosphate <=> D-Glucosamine 6-phosphate (R02060, EC 5.4.2.10). Catalysed by phosphoglucosamine mutase: HBN95_01600.
3. alpha-D-Glucosamine 1-phosphate => N-Acetyl-alpha-D-glucosamine 1-phosphate. Acetyl-CoA + alpha-D-Glucosamine 1-phosphate <=> CoA + N-Acetyl-alpha-D-glucosamine 1-phosphate (R05332, EC 2.3.1.157). Catalysed by glucosamine-1-phosphate N-acetyltransferase: HBN95_00495.
4. N-Acetyl-alpha-D-glucosamine 1-phosphate => UDP-N-acetyl-alpha-D-glucosamine. UTP + N-Acetyl-alpha-D-glucosamine 1-phosphate <=> Diphosphate + UDP-N-acetyl-alpha-D-glucosamine (R00416, EC 2.7.7.23). Catalysed by UDP-N-acetylglucosamine/UDP-N-acetylgalactosamine diphosphorylase: HBN95_00995.

Reaction sequence 2
1. D-Fructose 6-phosphate => D-Glucosamine 6-phosphate. Reaction R00768 (glmS), as in step 1 of reaction sequence 1.
2. D-Glucosamine 6-phosphate <=> alpha-D-Glucosamine 1-phosphate. Reaction R02060 (HBN95_01600), as in step 2 of reaction sequence 1.
3. alpha-D-Glucosamine 1-phosphate => N-Acetyl-alpha-D-glucosamine 1-phosphate. Reaction R05332 (HBN95_00495), as in step 3 of reaction sequence 1.
4. N-Acetyl-alpha-D-glucosamine 1-phosphate => UDP-N-acetyl-alpha-D-glucosamine. Reaction R00416 (HBN95_00995), as in step 4 of reaction sequence 1.
5. UDP-N-acetyl-alpha-D-glucosamine => UDP-N-acetyl-3-(1-carboxyvinyl)-D-glucosamine. Phosphoenolpyruvate + UDP-N-acetyl-alpha-D-glucosamine <=> UDP-N-acetyl-3-(1-carboxyvinyl)-D-glucosamine + Orthophosphate (R00660, EC 2.5.1.7). Catalysed by UDP-N-acetylglucosamine 1-carboxyvinyltransferase: murA (HBN95_04630).
6. UDP-N-acetyl-3-(1-carboxyvinyl)-D-glucosamine => UDP-N-acetylmuramate. UDP-N-acetylmuramate + NAD+ <=> UDP-N-acetyl-3-(1-carboxyvinyl)-D-glucosamine + NADH + H+ (R03191, EC 1.3.1.98). Catalysed by UDP-N-acetylmuramate dehydrogenase: murB (HBN95_01685). Alternatively: UDP-N-acetylmuramate + NADP+ <=> UDP-N-acetyl-3-(1-carboxyvinyl)-D-glucosamine + NADPH + H+ (R03192, EC 1.3.1.98). Catalysed by UDP-N-acetylmuramate dehydrogenase: murB.

Further reactions
* N-Acetyl-alpha-D-galactosamine 1-phosphate <=> UDP-N-acetyl-D-galactosamine. UTP + N-Acetyl-alpha-D-galactosamine 1-phosphate <=> Diphosphate + UDP-N-acetyl-D-galactosamine (R10183, EC 2.7.7.83). Catalysed by UDP-N-acetylglucosamine/UDP-N-acetylgalactosamine diphosphorylase: HBN95_00995.
* D-Mannose 6-phosphate <=> D-Mannose 1-phosphate (R01818, EC 5.4.2.8). Catalysed by phosphomannomutase: HBN95_03785.
* alpha-D-Glucose 6-phosphate <=> beta-D-Fructose 6-phosphate (R02740, EC 5.3.1.9). Catalysed by glucose-6-phosphate isomerase: HBN95_01885.
* alpha-D-Glucose 6-phosphate <=> D-Fructose 6-phosphate (R13199, EC 5.3.1.9). Catalysed by glucose-6-phosphate isomerase: HBN95_01885.
* D-Glucose 1-phosphate <=> ADP-glucose. ATP + D-Glucose 1-phosphate <=> Diphosphate + ADP-glucose (R00948, EC 2.7.7.27). Catalysed by glucose-1-phosphate adenylyltransferase: glgC (HBN95_04830).

This pathway is Amino sugar and nucleotide sugar metabolism - Chlamydia buteonis.
KEGG pathway cbue00520
Class: Metabolism > Glycan biosynthesis and metabolism

Modules complete in this genome
* UDP-GlcNAc biosynthesis, prokaryotes, Fru-6P => UDP-GlcNAc (M00909)
